D-ribose degradation in Martinezella paranaensis

Class: Carbohydrate metabolism. Proteins placed by automatic annotation (unreviewed entries).

Sub-pathway: D-ribose 5-phosphate from beta-D-ribopyranose
Step 2 of 2: ribokinase (EC 2.7.1.15). Genes: rbsK (GGD50_003775, A0A7W8XTA8), rbsK (GGD50_006340, A0A7W9D4X3)
  D-ribose + ATP = D-ribose 5-phosphate + ADP + H(+) [RHEA:13697]
